Streptococcus dysgalactiae subsp. equisimilis MGCS35681

Carbohydrate-active enzymes of this genome, by CAZy family (locus or protein name [GenBank protein]).
Taxonomy ID: 119602
Lineage: cellular organisms; Bacteria; Bacillati; Bacillota; Bacilli; Lactobacillales; Streptococcaceae; Streptococcus; Streptococcus dysgalactiae group; Streptococcus dysgalactiae
Glycoside Hydrolases (GH) in 32 proteins; GlycosylTransferases (GT) in 16 proteins; Polysaccharide Lyases (PL) in 2 proteins; Carbohydrate Esterases (CE) in 2 proteins; Carbohydrate-Binding Modules (CBM) in 8 proteins

GH1
  ABVA44_07930 [XHX30069.1]
  ABVA44_06620 [XHX29817.1]
  ABVA44_03160 [XHX31078.1]
GH2
  ABVA44_07010 (UidA) [XHX29891.1]
  ABVA44_07880 [XHX30059.1]
GH3
  ABVA44_06975 [XHX29884.1]
GH13
  ABVA44_10115 (TreC) [XHX30464.1]
  ABVA44_01835 [XHX30839.1]
  ABVA44_01310 (DexB) [XHX30750.1]
  ABVA44_09170 [XHX30291.1]
  ABVA44_02980 [XHX31045.1]
GH23
  ABVA44_04975 [XHX31422.1]
GH25
  ABVA44_03330 [XHX31112.1]
GH32
  ABVA44_09035 [XHX30264.1]
GH35
  ABVA44_03630 [XHX31168.1]
GH38
  ABVA44_07950 [XHX30073.1]
GH73
  ABVA44_04295 [XHX31295.1]
  ABVA44_08830 [XHX30227.1]
  ABVA44_04300 [XHX31296.1]
GH77
  ABVA44_06480 (MalQ) [XHX29791.1]
GH84
  ABVA44_07935 [XHX30070.1]
GH88
  ABVA44_03480 [XHX31140.1]
GH92
  ABVA44_07920 [XHX30067.1]
GH125
  ABVA44_07945 [XHX30072.1]
GHnc
  ABVA44_01575 [XHX30800.1]
  ABVA44_05070 [XHX31439.1]
  ABVA44_08995 [XHX30256.1]
  ABVA44_10510 [XHX30535.1]
GT2
  ABVA44_02950 [XHX31040.1]
  ABVA44_03995 [XHX31235.1]
  ABVA44_04010 [XHX31238.1]
  ABVA44_04020 [XHX31240.1]
GT4
  ABVA44_04035 [XHX31243.1]
  ABVA44_02985 [XHX31046.1]
  ABVA44_02990 [XHX31047.1]
  ABVA44_03990 (Cps2T) [XHX31234.1]
GT5
  ABVA44_03835 (GlgA) [XHX31206.1]
GT28
  ABVA44_07525 [XHX29993.1]
GT35
  ABVA44_06475 (GlgP) [XHX29790.1]
GT51
  ABVA44_00765 (Pbp1B) [XHX30651.1]
  ABVA44_09965 (Pbp2A) [XHX30437.1]
  ABVA44_08230 (Pbp1A) [XHX30114.1]
GT119
  ABVA44_03365 [XHX31119.1]
  ABVA44_03715 [XHX31183.1]
PL12
  ABVA44_03460 [XHX31136.1]
CE4
  ABVA44_07080 [XHX29905.1]
CE9
  ABVA44_08480 (NagA) [XHX30161.1]
CBM34+GH13
  ABVA44_06530 [XHX29801.1]
CBM41+CBM41+CBM48+GH13
  ABVA44_01315 [XHX30751.1]
CBM41+CBM48+GH13
  ABVA44_03815 (PulA) [XHX31530.1]
CBM48+GH13
  ABVA44_03820 (GlgB) [XHX31203.1]
CBM50
  ABVA44_02720 [XHX31003.1]
CBM70+PL8
  ABVA44_03510 [XHX31146.1]